Pathway: Lipoic acid metabolism - Burkholderia pseudomallei 1710b
KEGG pathway bpm00785
Organism: Burkholderia pseudomallei 1710b (Prokaryotes > Bacteria > Betaproteobacteria > Burkholderia)
Genes are placed on KEGG's reference pathway by orthology. The organism may not use every step.
Class: Metabolism > Metabolism of cofactors and vitamins

Pyruvate oxidation, pyruvate => acetyl-CoA (module M00307, complete in this genome):
1. Pyruvate + Thiamin diphosphate => 2-(alpha-Hydroxyethyl)thiamine diphosphate. Pyruvate + Thiamin diphosphate <=> 2-(alpha-Hydroxyethyl)thiamine diphosphate + CO2 (R00014, EC 1.2.4.1). Catalysed by pyruvate dehydrogenase E1 component: aceE (BURPS1710b_2746), aceE (BURPS1710b_A0783).
2. 2-(alpha-Hydroxyethyl)thiamine diphosphate + Enzyme N6-(lipoyl)lysine <=> [Dihydrolipoyllysine-residue acetyltransferase] S-acetyldihydrolipoyllysine + Thiamin diphosphate (R03270, EC 1.2.4.1). Catalysed by pyruvate dehydrogenase E1 component: aceE.
3. [Dihydrolipoyllysine-residue acetyltransferase] S-acetyldihydrolipoyllysine => Acetyl-CoA + Enzyme N6-(dihydrolipoyl)lysine. Acetyl-CoA + Enzyme N6-(dihydrolipoyl)lysine <=> CoA + [Dihydrolipoyllysine-residue acetyltransferase] S-acetyldihydrolipoyllysine (R02569, EC 2.3.1.12). Catalysed by pyruvate dehydrogenase E2 component (dihydrolipoyllysine-residue acetyltransferase): aceF (BURPS1710b_2744).
* Alternative to steps 1-3: Pyruvate => Acetyl-CoA. Pyruvate + CoA + NAD+ <=> Acetyl-CoA + CO2 + NADH + H+ (R00209, EC 1.2.1.104). Catalysed by pyruvate dehydrogenase E1 component: aceE; dihydrolipoyl dehydrogenase: lpdA (BURPS1710b_1926), lpdA (BURPS1710b_2743), lpdA (BURPS1710b_A1408); pyruvate dehydrogenase E2 component (dihydrolipoyllysine-residue acetyltransferase): aceF.
4. Enzyme N6-(dihydrolipoyl)lysine <=> Enzyme N6-(lipoyl)lysine. Enzyme N6-(dihydrolipoyl)lysine + NAD+ <=> Enzyme N6-(lipoyl)lysine + NADH + H+ (R07618, EC 1.8.1.4). Catalysed by dihydrolipoyl dehydrogenase: lpdA.

Lipoic acid biosynthesis, plants and bacteria, octanoyl-ACP => dihydrolipoyl-E2/H (module M00881, complete in this genome):
1. Octanoyl-[acp] => [Lipoyl-carrier protein E2]-N6-octanoyl-L-lysine. Octanoyl-[acp] + Lipoyl-carrier protein E2 <=> [Lipoyl-carrier protein E2]-N6-octanoyl-L-lysine + Acyl-carrier protein (R12427, EC 2.3.1.181). Catalysed by lipoyl(octanoyl) transferase: lipB (BURPS1710b_0626).
2. [Lipoyl-carrier protein E2]-N6-octanoyl-L-lysine => Enzyme N6-(dihydrolipoyl)lysine. [Lipoyl-carrier protein E2]-N6-octanoyl-L-lysine + [Fe-S] cluster scaffold protein carrying a [4Fe-4S]2+ cluster + 2 S-Adenosyl-L-methionine + 2 Reduced [2Fe-2S] ferredoxin + 8 H+ <=> Enzyme N6-(dihydrolipoyl)lysine + [Fe-S] cluster scaffold protein + 2 Hydrogen sulfide + 4 Fe2+ + 2 L-Methionine + 2 5'-Deoxyadenosine + 2 Oxidized [2Fe-2S] ferredoxin (R12423, EC 2.8.1.8). Catalysed by lipoyl synthase: lipA (BURPS1710b_0628).
3. From the substrate of step 1: Octanoyl-[acp] => [Glycine cleavage system H]-N6-octanoyl-L-lysine. Octanoyl-[acp] + Glycine cleavage system H <=> [Glycine cleavage system H]-N6-octanoyl-L-lysine + Acyl-carrier protein (R12428, EC 2.3.1.181). Catalysed by lipoyl(octanoyl) transferase: lipB.
4. [Glycine cleavage system H]-N6-octanoyl-L-lysine => Dihydrolipoylprotein. [Glycine cleavage system H]-N6-octanoyl-L-lysine + [Fe-S] cluster scaffold protein carrying a [4Fe-4S]2+ cluster + 2 S-Adenosyl-L-methionine + 2 Reduced [2Fe-2S] ferredoxin + 8 H+ <=> Dihydrolipoylprotein + [Fe-S] cluster scaffold protein + 2 Hydrogen sulfide + 4 Fe2+ + 2 L-Methionine + 2 5'-Deoxyadenosine + 2 Oxidized [2Fe-2S] ferredoxin (R12424, EC 2.8.1.8). Catalysed by lipoyl synthase: lipA.

Glycine cleavage system (module M00621, complete in this genome):
1. Glycine + Lipoylprotein <=> [Protein]-S8-aminomethyldihydrolipoyllysine + CO2 (R03425, EC 1.4.4.2). Catalysed by glycine cleavage system P protein (glycine dehydrogenase): gcvP (BURPS1710b_0129).
2. [Protein]-S8-aminomethyldihydrolipoyllysine + Tetrahydrofolate <=> Dihydrolipoylprotein + 5,10-Methylenetetrahydrofolate + Ammonia (R04125, EC 2.1.2.10). Catalysed by glycine cleavage system T protein (aminomethyltransferase): gcvT (BURPS1710b_0127).
3. Dihydrolipoylprotein <=> Lipoylprotein. Dihydrolipoylprotein + NAD+ <=> Lipoylprotein + NADH + H+ (R03815, EC 1.8.1.4). Catalysed by dihydrolipoyl dehydrogenase: lpdA.
4. From the substrate of step 2: Glycine + Tetrahydrofolate => Ammonia + 5,10-Methylenetetrahydrofolate. Glycine + Tetrahydrofolate + NAD+ <=> 5,10-Methylenetetrahydrofolate + Ammonia + CO2 + NADH + H+ (R01221, EC 1.4.1.27). Catalysed by glycine cleavage system P protein (glycine dehydrogenase): gcvP; dihydrolipoyl dehydrogenase: lpdA; glycine cleavage system T protein (aminomethyltransferase): gcvT; glycine cleavage system H protein: gcvH (BURPS1710b_0128).

Further reactions:
* Links Enzyme N6-(dihydrolipoyl)lysine + 2-Methylpropanoyl-CoA and [Dihydrolipoyllysine-residue (2-methylpropanoyl)transferase] S-(2-methylpropanoyl)dihydrolipoyllysine. 2-Methylpropanoyl-CoA + Enzyme N6-(dihydrolipoyl)lysine <=> CoA + [Dihydrolipoyllysine-residue (2-methylpropanoyl)transferase] S-(2-methylpropanoyl)dihydrolipoyllysine (R02662, EC 2.3.1.168). Catalysed by 2-oxoisovalerate dehydrogenase E2 component (dihydrolipoyl transacylase): bkdB (BURPS1710b_A1409).
* Links Enzyme N6-(dihydrolipoyl)lysine + (S)-2-Methylbutanoyl-CoA and [Dihydrolipoyllysine-residue (2-methylpropanoyl)transferase] S-(2-methylbutanoyl)dihydrolipoyllysine. (S)-2-Methylbutanoyl-CoA + Enzyme N6-(dihydrolipoyl)lysine <=> CoA + [Dihydrolipoyllysine-residue (2-methylpropanoyl)transferase] S-(2-methylbutanoyl)dihydrolipoyllysine (R03174, EC 2.3.1.168). Catalysed by 2-oxoisovalerate dehydrogenase E2 component (dihydrolipoyl transacylase): bkdB.
* Links Enzyme N6-(dihydrolipoyl)lysine + 3-Methylbutanoyl-CoA and [Dihydrolipoyllysine-residue (2-methylpropanoyl)transferase] S-(3-methylbutanoyl)dihydrolipoyllysine. 3-Methylbutanoyl-CoA + Enzyme N6-(dihydrolipoyl)lysine <=> CoA + [Dihydrolipoyllysine-residue (2-methylpropanoyl)transferase] S-(3-methylbutanoyl)dihydrolipoyllysine (R04097, EC 2.3.1.168). Catalysed by 2-oxoisovalerate dehydrogenase E2 component (dihydrolipoyl transacylase): bkdB.
* 2-Oxoglutarate + Thiamin diphosphate => 3-Carboxy-1-hydroxypropyl-ThPP. 2-Oxoglutarate + Thiamin diphosphate <=> 3-Carboxy-1-hydroxypropyl-ThPP + CO2 (R00621, EC 1.2.4.2). Catalysed by 2-oxoglutarate dehydrogenase E1 component: sucA (BURPS1710b_1924).
* 3-Carboxy-1-hydroxypropyl-ThPP + Enzyme N6-(lipoyl)lysine <=> [Dihydrolipoyllysine-residue succinyltransferase] S-succinyldihydrolipoyllysine + Thiamin diphosphate (R03316, EC 1.2.4.2). Catalysed by 2-oxoglutarate dehydrogenase E1 component: sucA.
* Links Thiamin diphosphate + 3-Methyl-2-oxobutanoic acid and 2-Methyl-1-hydroxypropyl-ThPP. 3-Methyl-2-oxobutanoic acid + Thiamin diphosphate <=> 2-Methyl-1-hydroxypropyl-ThPP + CO2 (R07599, EC 1.2.4.4). Catalysed by 2-oxoisovalerate dehydrogenase E1 component subunit alpha: bkdA1 (BURPS1710b_A1411); 2-oxoisovalerate dehydrogenase E1 component subunit beta: bkdA2 (BURPS1710b_A1410).
* Links 2-Methyl-1-hydroxypropyl-ThPP + Enzyme N6-(lipoyl)lysine and Thiamin diphosphate + [Dihydrolipoyllysine-residue (2-methylpropanoyl)transferase] S-(2-methylpropanoyl)dihydrolipoyllysine. 2-Methyl-1-hydroxypropyl-ThPP + Enzyme N6-(lipoyl)lysine <=> [Dihydrolipoyllysine-residue (2-methylpropanoyl)transferase] S-(2-methylpropanoyl)dihydrolipoyllysine + Thiamin diphosphate (R07600, EC 1.2.4.4). Catalysed by 2-oxoisovalerate dehydrogenase E1 component subunit alpha: bkdA1; 2-oxoisovalerate dehydrogenase E1 component subunit beta: bkdA2.
* Links Thiamin diphosphate + 4-Methyl-2-oxopentanoate and 3-Methyl-1-hydroxybutyl-ThPP. 4-Methyl-2-oxopentanoate + Thiamin diphosphate <=> 3-Methyl-1-hydroxybutyl-ThPP + CO2 (R07601, EC 1.2.4.4). Catalysed by 2-oxoisovalerate dehydrogenase E1 component subunit alpha: bkdA1; 2-oxoisovalerate dehydrogenase E1 component subunit beta: bkdA2.
* Links 3-Methyl-1-hydroxybutyl-ThPP + Enzyme N6-(lipoyl)lysine and Thiamin diphosphate + [Dihydrolipoyllysine-residue (2-methylpropanoyl)transferase] S-(3-methylbutanoyl)dihydrolipoyllysine. 3-Methyl-1-hydroxybutyl-ThPP + Enzyme N6-(lipoyl)lysine <=> [Dihydrolipoyllysine-residue (2-methylpropanoyl)transferase] S-(3-methylbutanoyl)dihydrolipoyllysine + Thiamin diphosphate (R07602, EC 1.2.4.4). Catalysed by 2-oxoisovalerate dehydrogenase E1 component subunit alpha: bkdA1; 2-oxoisovalerate dehydrogenase E1 component subunit beta: bkdA2.
* Links Thiamin diphosphate + (S)-3-Methyl-2-oxopentanoic acid and 2-Methyl-1-hydroxybutyl-ThPP. (S)-3-Methyl-2-oxopentanoic acid + Thiamin diphosphate <=> 2-Methyl-1-hydroxybutyl-ThPP + CO2 (R07603, EC 1.2.4.4). Catalysed by 2-oxoisovalerate dehydrogenase E1 component subunit alpha: bkdA1; 2-oxoisovalerate dehydrogenase E1 component subunit beta: bkdA2.
* Links 2-Methyl-1-hydroxybutyl-ThPP + Enzyme N6-(lipoyl)lysine and Thiamin diphosphate + [Dihydrolipoyllysine-residue (2-methylpropanoyl)transferase] S-(2-methylbutanoyl)dihydrolipoyllysine. 2-Methyl-1-hydroxybutyl-ThPP + Enzyme N6-(lipoyl)lysine <=> [Dihydrolipoyllysine-residue (2-methylpropanoyl)transferase] S-(2-methylbutanoyl)dihydrolipoyllysine + Thiamin diphosphate (R07604, EC 1.2.4.4). Catalysed by 2-oxoisovalerate dehydrogenase E1 component subunit alpha: bkdA1; 2-oxoisovalerate dehydrogenase E1 component subunit beta: bkdA2.
* [Dihydrolipoyllysine-residue succinyltransferase] S-glutaryldihydrolipoyllysine => Enzyme N6-(dihydrolipoyl)lysine + Glutaryl-CoA. Glutaryl-CoA + Enzyme N6-(dihydrolipoyl)lysine <=> CoA + [Dihydrolipoyllysine-residue succinyltransferase] S-glutaryldihydrolipoyllysine (R02571, EC 2.3.1.61). Catalysed by 2-oxoglutarate dehydrogenase E2 component (dihydrolipoamide succinyltransferase): sucB (BURPS1710b_1925).
* [Dihydrolipoyllysine-residue succinyltransferase] S-succinyldihydrolipoyllysine => Succinyl-CoA + Enzyme N6-(dihydrolipoyl)lysine. Succinyl-CoA + Enzyme N6-(dihydrolipoyl)lysine <=> CoA + [Dihydrolipoyllysine-residue succinyltransferase] S-succinyldihydrolipoyllysine (R02570, EC 2.3.1.61). Catalysed by 2-oxoglutarate dehydrogenase E2 component (dihydrolipoamide succinyltransferase): sucB.

Compounds on the reference map, across all species:
CO2; Ammonia; Pyruvate; Acetyl-CoA; 2-Oxoglutarate; Glycine; Thiamin diphosphate; Succinyl-CoA; Tetrahydrofolate; 3-Methyl-2-oxobutanoic acid; 5,10-Methylenetetrahydrofolate; 4-Methyl-2-oxopentanoate; 2-Oxoadipate; Glutaryl-CoA; 2-Methylpropanoyl-CoA; (S)-3-Methyl-2-oxopentanoic acid; [Protein]-S8-aminomethyldihydrolipoyllysine; Octanoyl-CoA; Lipoylprotein; Dihydrolipoate; 3-Methylbutanoyl-CoA; Dihydrolipoylprotein; 2-(alpha-Hydroxyethyl)thiamine diphosphate; 3-Carboxy-1-hydroxypropyl-ThPP; Octanoyl-[acp]; [Dihydrolipoyllysine-residue succinyltransferase] S-glutaryldihydrolipoyllysine; Octanoic acid; Enzyme N6-(lipoyl)lysine; Enzyme N6-(dihydrolipoyl)lysine; 3-Methyl-1-hydroxybutyl-ThPP; [Dihydrolipoyllysine-residue (2-methylpropanoyl)transferase] S-(3-methylbutanoyl)dihydrolipoyllysine; 2-Methyl-1-hydroxypropyl-ThPP; [Dihydrolipoyllysine-residue (2-methylpropanoyl)transferase] S-(2-methylpropanoyl)dihydrolipoyllysine; 2-Methyl-1-hydroxybutyl-ThPP; [Dihydrolipoyllysine-residue (2-methylpropanoyl)transferase] S-(2-methylbutanoyl)dihydrolipoyllysine; (S)-2-Methylbutanoyl-CoA; Lipoyl-AMP; (R)-Lipoate; [Dihydrolipoyllysine-residue succinyltransferase] S-succinyldihydrolipoyllysine; [Dihydrolipoyllysine-residue acetyltransferase] S-acetyldihydrolipoyllysine; [Glycine cleavage system H]-N6-octanoyl-L-lysine; [Lipoyl-carrier protein E2]-N6-octanoyl-L-lysine; Dihydrolipoyl-AMP; 4-Carboxy-1-hydroxybutyryl-ThPP

Modules complete in this genome:
* Glycine cleavage system (M00621)
* Pyruvate oxidation, pyruvate => acetyl-CoA (M00307)
* Lipoic acid biosynthesis, plants and bacteria, octanoyl-ACP => dihydrolipoyl-E2/H (M00881)

Related pathways:
* Citrate cycle (TCA cycle); Fatty acid biosynthesis; Glycine, serine and threonine metabolism; Valine, leucine and isoleucine degradation; Lysine degradation; Pyruvate metabolism
